5-phospho-alpha-D-ribose 1-diphosphate biosynthesis in Aquisalinus flavus

Class: Metabolic intermediate biosynthesis. Proteins placed by automatic annotation (unreviewed entries).

Sub-pathway: 5-phospho-alpha-D-ribose 1-diphosphate from D-ribose 5-phosphate (route I)
Step 1 of 1: ribose-phosphate diphosphokinase (EC 2.7.6.1). Genes: prs (GCM10011342_11630, A0A8J2V6G0)
  D-ribose 5-phosphate + ATP = 5-phospho-alpha-D-ribose 1-diphosphate + AMP + H(+) [RHEA:15609]
